Organism: Micromonospora inositola. Proteins placed by automatic annotation (unreviewed entries).

Sub-pathway: L-homoserine from L-aspartate
Step 1 of 3: aspartate kinase (EC 2.7.2.4). Genes: GA0070613_2112 (A0A1C5I278)
  L-aspartate + ATP = 4-phospho-L-aspartate + ADP [RHEA:23776]
Step 2 of 3: aspartate-semialdehyde dehydrogenase (EC 1.2.1.11). Genes: asd (GA0070613_2113, A0A1C5I291), asd (GA0070613_3062, A0A1C5IMF2)
  L-aspartate 4-semialdehyde + phosphate + NADP(+) = 4-phospho-L-aspartate + NADPH + H(+) [RHEA:24284]
Step 3 of 3: homoserine dehydrogenase (EC 1.1.1.3). Genes: GA0070613_2950 (A0A1C5IK52)
  L-homoserine + NAD(+) = L-aspartate 4-semialdehyde + NADH + H(+) [RHEA:15757]
  L-homoserine + NADP(+) = L-aspartate 4-semialdehyde + NADPH + H(+) [RHEA:15761]

Sub-pathway: L-methionine from L-homocysteine (MetH route)
Step 1 of 1: methionine synthase (EC 2.1.1.13). Genes: GA0070613_5423 (A0A1C5JTW6)
  (6S)-5-methyl-5,6,7,8-tetrahydrofolate + L-homocysteine = (6S)-5,6,7,8-tetrahydrofolate + L-methionine [RHEA:11172]

Pathway: L-methionine biosynthesis via de novo pathway (amino-acid biosynthesis) in Micromonospora inositola.
